Organism: Musa acuminata subsp. malaccensis. Proteins placed by automatic annotation (unreviewed entries).

Member: diacylglycerol O-acyltransferase (EC 2.3.1.20); long-chain-alcohol O-fatty-acyltransferase (EC 2.3.1.75). Genes: Ma03_g16670 (A0A804ICW1), Ma04_g08220 (A0A804IMD4), Ma04_g08330 (A0A804IME8), Ma04_g15300 (A0A804IQ08), Ma09_g00170 (A0A804KEA3)
  an acyl-CoA + a 1,2-diacyl-sn-glycerol = a triacyl-sn-glycerol + CoA [RHEA:10868]
  a long chain fatty alcohol + a fatty acyl-CoA = a long-chain alcohol wax ester + CoA [RHEA:38443]
Other members. Genes: Ma09_g28900 (A0A804KPV7), Ma10_g21240 (A0A804KYN5)

Pathway: triacylglycerol biosynthesis (glycerolipid metabolism) in Musa acuminata subsp. malaccensis.
